7,8-dihydroneopterin triphosphate biosynthesis in Bacteroides pyogenes

Class: Cofactor biosynthesis. Proteins placed by automatic annotation (unreviewed entries).

Sub-pathway: 7,8-dihydroneopterin triphosphate from GTP
Step 1 of 1: GTP cyclohydrolase I (EC 3.5.4.16). Genes: folE (FNJ60_10845, A0A5D3FF99)
  GTP + H2O = 7,8-dihydroneopterin 3'-triphosphate + formate + H(+) [RHEA:17473]
